Butanoate metabolism - Listeria innocua (serotype 6a)
KEGG pathway lin00650
Organism: Listeria innocua (serotype 6a) (Prokaryotes > Bacteria > Bacilli > Listeria)
Genes are placed on KEGG's reference pathway by orthology. The organism may not use every step.
Class: Metabolism > Carbohydrate metabolism

[GABA (gamma-Aminobutyrate) shunt (module M00027, partly present)]
1. L-Glutamate => 4-Aminobutanoate. L-Glutamate <=> 4-Aminobutanoate + CO2 (R00261, EC 4.1.1.15). Catalysed by glutamate decarboxylase: lin2463, lin2528.
2. 4-Aminobutanoate <=> Succinate semialdehyde. Reaction R01648 or R10178. No gene is listed for this step.
3. Succinate semialdehyde => Succinate. Succinate semialdehyde + NAD+ + H2O <=> Succinate + NADH + H+ (R00713, EC 1.2.1.16). Catalysed by succinate-semialdehyde dehydrogenase / glutarate-semialdehyde dehydrogenase: lin0913. Alternatively: Succinate semialdehyde + NADP+ + H2O <=> Succinate + NADPH + H+ (R00714, EC 1.2.1.16, 1.2.1.79). Catalysed by succinate-semialdehyde dehydrogenase / glutarate-semialdehyde dehydrogenase: lin0913.

[Further reactions]
Acetyl-CoA <=> Acetoacetyl-CoA. 2 Acetyl-CoA <=> CoA + Acetoacetyl-CoA (R00238, EC 2.3.1.9). Catalysed by acetyl-CoA C-acetyltransferase: lin1453.
Acetoacetyl-CoA + Acetyl-CoA => (S)-3-Hydroxy-3-methylglutaryl-CoA. (S)-3-Hydroxy-3-methylglutaryl-CoA + CoA <=> Acetyl-CoA + H2O + Acetoacetyl-CoA (R01978, EC 2.3.3.10). Catalysed by hydroxymethylglutaryl-CoA synthase: lin1454.
Pyruvate => Acetyl-CoA. Acetyl-CoA + Formate <=> CoA + Pyruvate (R00212, EC 2.3.1.54). Catalysed by formate C-acetyltransferase: pflA, pflB.
Pyruvate => (S)-2-Acetolactate. (S)-2-Acetolactate + CO2 <=> 2 Pyruvate (R00226, EC 2.2.1.6). Catalysed by acetolactate synthase I/II/III large subunit: ilvB, alsS; acetolactate synthase I/III small subunit: ilvN.
(S)-2-Acetolactate => (R)-Acetoin. (S)-2-Acetolactate <=> (R)-Acetoin + CO2 (R02948, EC 4.1.1.5). Catalysed by acetolactate decarboxylase: lin2099.
Pyruvate => Acetyl-CoA. 2 Reduced ferredoxin + Acetyl-CoA + CO2 + 2 H+ <=> 2 Oxidized ferredoxin + Pyruvate + CoA (R01196, EC 1.2.7.1). Catalysed by pyruvate-ferredoxin/flavodoxin oxidoreductase: nifJ.
Butanal => Butanoyl-CoA. Butanal + CoA + NAD+ <=> Butanoyl-CoA + NADH + H+ (R01172, EC 1.2.1.10). Catalysed by acetaldehyde dehydrogenase (acetylating): lin1143; acetaldehyde dehydrogenase / alcohol dehydrogenase: lin1675.
Butanoyl-CoA <=> Butanoylphosphate. Butanoyl-CoA + Orthophosphate <=> CoA + Butanoylphosphate (R01174, EC 2.3.1.19). Catalysed by phosphate butyryltransferase: lin1406.
Butanoic acid <=> Butanoylphosphate. ATP + Butanoic acid <=> ADP + Butanoylphosphate (R01688, EC 2.7.2.7). Catalysed by butyrate kinase: lin1407.
